EMBL GEMs Catenulispora acidiphila DSM 44928: Energy Metabolism
Organism: Catenulispora acidiphila DSM 44928
4 reactions and 5 genes.
The model file names no subsystems; reactions are grouped by the subsystem or pathway that their identifiers have in BiGG, VMH, KEGG or MetaCyc, so a group may be only a fragment of its pathway.

- FADH2 + Menaquinone 8 => FAD + Menaquinol 8 in the cytosol. Menaquinone:FAD oxidoreductase, encoded by WP_012785516.1 and WP_012785517.1 and WP_083796069.1.
- FADH2 + 2 NAD+ + Ferredoxin (reduced form 4:2) <=> FAD + 2 NADH + Ferredoxin (oxidized form 4:2) in the cytosol. NAD:FAD oxidoreductase, encoded by WP_012785516.1 and WP_012785517.1.
- 3 H+ [cytosol] + NADH [cytosol] + Ubiquinone [cytosol] => NAD+ [cytosol] + 2 H+ [extracellular space] + Ubiquinol [cytosol]. NADH dehydrogenase, encoded by WP_015795995.1.
- FADH2 + Ubiquinone => FAD + Ubiquinol in the cytosol. Succinate dehydrogenase cytochrome b, encoded by WP_015793840.1.